Organism: Theobroma cacao
Source: CocoaCyc enzyme list, placed on PMN pathways by enzyme name (computationally predicted pathway/genome database)

Reaction steps:
1. S-adenosyl-L-methionine + (indol-3-yl)acetate => methyl (indol-3-yl)acetate + S-adenosyl-L-homocysteine (EC 2.1.1.278)
   enzyme: indole-3-acetate carboxyl methyltransferase, encoded by Thecc.07G027700
   follows step 2
2. methyl (indol-3-yl)acetate + H2O => H+ + (indol-3-yl)acetate + methanol (EC 3.1.1.1)
   no enzyme is linked to this step in the database

Genes (1): Thecc.07G027700

Pathway name: methyl indole-3-acetate interconversion

Identifier: PWY-6303
Synonyms: MeIAA interconversion; Methyl IAA biosynthesis
Pathway class: Auxin Biosynthesis; Metabolite Interconversion
Linked pathways: (indol-3-yl)acetate -> indole-3-acetate biosynthesis II
Evidence in the reference record: experimental
References: PMID 16169896, 18467465

Summary (from the reference record of this pathway):
Indole-3-acetic acid (IAA) is an abundant form of the potent phytohormone auxin. It affects many aspects of plant growth and development and also participates in responses to biotic and abiotic stimuli [PMID 15749753, 18541211]. IAA can be conjugated to a number of small molecules, including sugars and amino acids and it can be modified with additional functional groups, including a methyl group. All of these additions, including methylation, can affect the biological activity and biochemical properties of this important hormone [PMID 15749753]. The biological relevance of methyl IAA (MeIAA) is still under investigation. The addition of a methyl group to IAA converts it from an acid to a nonpolar compound and should enable it to cross membranes more easily. [PMID 18467465]. Some experiments suggest that MeIAA is an inactive form of IAA [PMID 18467465]. On the other hand, several studies have shown that the exogenous application of MeIAA can cause auxin-like phenotypic changes in plants, and, in some cases, the phenotypes are even stronger than when IAA is applied directly [PMID 16169896, 17926040]. Therefore, if MeIAA is inactive, this suggests that plants must have adequate levels of MeIAA methylesterase activity to convert exogenously applied MeIAA to IAA. Endogenous MeIAA, like methyl salicylate [PMID 17916738], may be a transport form of the hormone that is moved from its site of production to a site of auxin activity and then transformed into active IAA by methylesterases [PMID 18467465]. MeIAA is difficult to detect in plants [PMID 16169896, 18467465], and this compound only accumulates at very low levels in Arabidopsis [PMID 18367217] however it has been observed in a number of plant species (catalogued in KNApSAcK). In addition, the phenotypic effects caused by changes the levels of IAMT or MES activity in plants argue that this pathway is important for normal plant growth and development [PMID 16169896, 18467465]. Additional work will be needed to clarify the biological role of MeIAA and to identify the taxonomic distribution of this pathway that can reversibly methylate an important regulator of plant growth, development, and environmental response. Please note: Neither MeIAA nor MeIAA methylesterase activity have been experimentally verified in Populus trichocarpa or Picea glauca even though both have active IAA methyltransferases [PMID 17499822, 19369216]. However, it seems likely that the back reaction occurs. Notably, Populus trichocarpa and other Picea species do have predicted proteins with high similarity to the MeIAA methylesterase from Arabidopsis.
